Purine biosynthesis in Sulfuricaulis limicola HA5

Genome GCF_002355735.1 (Gammaproteobacteria); 16 of 20 orthologous groups present.

- PurF, Glutamine phosphoribosylpyrophosphate amidotransferase (COG0034; EC 2.4.2.14): SCL_RS02870 (WP_096359825.1, 508 aa)
- PurD, Phosphoribosylamine-glycine ligase (COG0151; EC 6.3.4.13): SCL_RS13420 (WP_096361685.1, 431 aa)
- PurN, Folate-dependent phosphoribosylglycinamide formyltransferase (COG0299; EC 2.1.2.2): SCL_RS02390 (WP_096359656.1, 227 aa)
- PurT, Formate-dependent phosphoribosylglycinamide formyltransferase (COG0027; EC 2.1.2.-): SCL_RS05635 (WP_096360313.1, 399 aa)
- PurL1, Phosphoribosylformylglycinamidine (FGAM) synthase, synthetase domain (COG0046; EC 6.3.5.3): SCL_RS03760 (WP_197702700.1, 1329 aa)
- PurL2, Phosphoribosylformylglycinamidine (FGAM) synthase, glutamine amidotransferase domain (COG0047; EC 6.3.5.3): SCL_RS03760 (WP_197702700.1, 1329 aa)
- PurM, Phosphoribosylaminoimidazole (AIR) synthetase (COG0150; EC 6.3.3.1): SCL_RS02395 (WP_096359658.1, 347 aa)
- PurK, Phosphoribosylaminoimidazole carboxylase (NCAIR synthetase) (COG0026; EC 6.3.4.18): SCL_RS11730 (WP_197702621.1, 381 aa)
- PurE, Phosphoribosylcarboxyaminoimidazole (NCAIR) mutase (COG0041; EC 5.4.99.18): SCL_RS11735 (WP_096361373.1, 163 aa)
- PurC, Phosphoribosylaminoimidazole-succinocarboxamide (SAICAR) synthase (COG0152; EC 6.3.2.6): SCL_RS11710 (WP_096361369.1, 296 aa)
- PurB, Adenylosuccinate lyase (COG0015; EC 4.3.2.2): SCL_RS09710 (WP_231969807.1, 471 aa)
- PurH, Phosphoribosylaminoimidazolecarboxamide formyltransferase (AICAR transformylase) (COG0138; EC 2.1.2.3): SCL_RS13410 (WP_096361683.1, 523 aa)
- PurA, Adenylosuccinate synthase (COG0104; EC 6.3.4.4): SCL_RS06430 (WP_096360451.1, 430 aa)
- GuaB, IMP dehydrogenase/GMP reductase (COG0516; EC 1.1.1.205): SCL_RS08205 (WP_096360765.1, 485 aa)
- GuaA1, GMP synthase, glutamine amidotransferase domain (COG0518; EC 6.3.5.2): SCL_RS02485 (WP_096359694.1, 233 aa), SCL_RS08200 (WP_096360764.1, 524 aa)
- GuaA2, GMP synthase, PP-ATPase domain/subunit (COG0519; EC 6.3.5.2): SCL_RS08200 (WP_096360764.1, 524 aa)
Not found in this genome: PurU (COG0788), PurS (COG1828), PurP (COG1759), PurO (COG3363)
